Pathway: Virion - Lassa virus and SFTS virus - Agrilus planipennis (emerald ash borer)
KEGG pathway apln03273
Organism: Agrilus planipennis (emerald ash borer) (Eukaryotes > Animals > Insects > Coleoptera)
The steps and any description are KEGG's general ones. This genome's genes are matched to them by orthology.
Class: Genetic Information Processing > Information processing in viruses

[Genes]
- 108742610: lysosome-associated membrane glycoprotein 1 isoform X1 [K06528]
- 108735390: uncharacterized protein LOC108735390 isoform X1 [K06265]
- zip (108744086): myosin heavy chain, non-muscle isoform X1 [K10352]
